Fatty acid biosynthesis - Halapricum desulfuricans
KEGG pathway hds00061
Organism: Halapricum desulfuricans (Prokaryotes > Archaea > Methanobacteriota > Halapricum)
Genes are placed on KEGG's reference pathway by orthology. The organism may not use every step.
Class: Metabolism > Lipid metabolism

## Reactions
  Acetoacetyl-[acp] <=> (3R)-3-Hydroxybutanoyl-[acyl-carrier protein]. (3R)-3-Hydroxybutanoyl-[acyl-carrier protein] + NADP+ <=> Acetoacetyl-[acp] + NADPH + H+ (R04533, EC 1.1.1.100). Catalysed by 3-oxoacyl-[acyl-carrier protein] reductase: fabG6 (HSR122_1331), fabG7 (HSR122_1376), fabG8 (HSR122_1529).
  3-Oxohexanoyl-[acp] <=> (3R)-3-Hydroxyhexanoyl-[acyl-carrier protein]. (3R)-3-Hydroxyhexanoyl-[acyl-carrier protein] + NADP+ <=> 3-Oxohexanoyl-[acp] + NADPH + H+ (R04953, EC 1.1.1.100). Catalysed by 3-oxoacyl-[acyl-carrier protein] reductase: fabG6, fabG7, fabG8.
  3-Oxooctanoyl-[acp] <=> (3R)-3-Hydroxyoctanoyl-[acyl-carrier protein]. (3R)-3-Hydroxyoctanoyl-[acyl-carrier protein] + NADP+ <=> 3-Oxooctanoyl-[acp] + NADPH + H+ (R04536, EC 1.1.1.100). Catalysed by 3-oxoacyl-[acyl-carrier protein] reductase: fabG6, fabG7, fabG8.
  3-Oxodecanoyl-[acp] <=> (3R)-3-Hydroxydecanoyl-[acyl-carrier protein]. (3R)-3-Hydroxydecanoyl-[acyl-carrier protein] + NADP+ <=> 3-Oxodecanoyl-[acp] + NADPH (R04534, EC 1.1.1.100). Catalysed by 3-oxoacyl-[acyl-carrier protein] reductase: fabG6, fabG7, fabG8.
  3-Oxododecanoyl-[acp] <=> (3R)-3-Hydroxydodecanoyl-[acyl-carrier protein]. (3R)-3-Hydroxydodecanoyl-[acyl-carrier protein] + NADP+ <=> 3-Oxododecanoyl-[acp] + NADPH + H+ (R04964, EC 1.1.1.100). Catalysed by 3-oxoacyl-[acyl-carrier protein] reductase: fabG6, fabG7, fabG8.
  3-Oxotetradecanoyl-[acp] <=> (3R)-3-Hydroxytetradecanoyl-[acyl-carrier protein]. (3R)-3-Hydroxytetradecanoyl-[acyl-carrier protein] + NADP+ <=> 3-Oxotetradecanoyl-[acp] + NADPH + H+ (R04566, EC 1.1.1.100). Catalysed by 3-oxoacyl-[acyl-carrier protein] reductase: fabG6, fabG7, fabG8.
  3-Oxohexadecanoyl-[acp] <=> (3R)-3-Hydroxypalmitoyl-[acyl-carrier protein]. (3R)-3-Hydroxypalmitoyl-[acyl-carrier protein] + NADP+ <=> 3-Oxohexadecanoyl-[acp] + NADPH + H+ (R04543, EC 1.1.1.100). Catalysed by 3-oxoacyl-[acyl-carrier protein] reductase: fabG6, fabG7, fabG8.
  Hexadecanoic acid => Palmitoyl-CoA. ATP + Hexadecanoic acid + CoA <=> AMP + Palmitoyl-CoA + Diphosphate (R01280, EC 6.2.1.3). Catalysed by long-chain-fatty-acid---CoA ligase: faa1 (HSR122_0883).
  3-Oxoacyl-[acyl-carrier protein] <=> (3R)-3-Hydroxyacyl-[acyl-carrier protein]. (3R)-3-Hydroxyacyl-[acyl-carrier protein] + NADP+ <=> 3-Oxoacyl-[acyl-carrier protein] + NADPH + H+ (R02767, EC 1.1.1.100). Catalysed by 3-oxoacyl-[acyl-carrier protein] reductase: fabG6, fabG7, fabG8.
  3-Oxostearoyl-[acp] <=> (3R)-3-Hydroxyoctadecanoyl-[acyl-carrier protein]. 3-Oxostearoyl-[acp] + NADPH + H+ <=> (3R)-3-Hydroxyoctadecanoyl-[acyl-carrier protein] + NADP+ (R07763, EC 1.1.1.100). Catalysed by 3-oxoacyl-[acyl-carrier protein] reductase: fabG6, fabG7, fabG8.
  Long-chain fatty acid => Long-chain acyl-CoA. ATP + Long-chain fatty acid + CoA <=> AMP + Diphosphate + Long-chain acyl-CoA (R00390, EC 6.2.1.3). Catalysed by long-chain-fatty-acid---CoA ligase: faa1.

## Modules complete in this genome
  beta-Oxidation, acyl-CoA synthesis (M00086)
